Protoheme biosynthesis in Plasmodium gallinaceum

Class: Porphyrin-containing compound metabolism. Proteins placed by automatic annotation (unreviewed entries).

Other members. Genes: FC (PGAL8A_00171400, A0A1J1GNG0)
